Protoheme biosynthesis in Serpula lacrymans var. lacrymans S7.3

Class: Porphyrin-containing compound metabolism. Proteins placed by automatic annotation (unreviewed entries).

Sub-pathway: protoheme from protoporphyrin-IX
Step 1 of 1: protoporphyrin ferrochelatase (EC 4.98.1.1). Genes: SERLA73DRAFT_53491 (F8PVN1)
  heme b + 2 H(+) = protoporphyrin IX + Fe(2+) [RHEA:22584]
